Organism: Musa acuminata
Source: MapMan bin assignment (PLAZA 5.0)

Class-B endo-1,4-beta-glucanase (6):
Ma01_g03050, Ma02_g05310, Ma05_g05720, Ma06_g09070, Ma09_g21290, Ma11_g05200

Class-C endo-1,4-beta-glucanase (2):
Ma02_g05720, Ma04_g08560

MapMan bin: Cell wall organisation > cellulose > cellulose modification
Identifier: 21.1.3
Parent bin: Cell wall organisation > cellulose
Child terms with annotated genes: Cell wall organisation > cellulose > cellulose modification > class-B endo-1,4-beta-glucanase (6); Cell wall organisation > cellulose > cellulose modification > class-C endo-1,4-beta-glucanase (2)
